MapMan bin: Protein biosynthesis > organelle machinery > plastidial ribosome biogenesis > small ribosomal subunit proteome > component uS11c
Species: Marchantia polymorpha
Database: MapMan bin assignment (MapMan store resource 538)
Identifier: 17.6.2.3.11
Parent bin: Protein biosynthesis > organelle machinery > plastidial ribosome biogenesis > small ribosomal subunit proteome

Genes assigned to this bin (1):
- yp_009479649.1
